Ubiquinone biosynthesis in Devosia marina

Class: Cofactor biosynthesis. Proteins placed by automatic annotation (unreviewed entries).

Member: 4-hydroxybenzoate polyprenyltransferase (EC 2.5.1.39). Genes: ubiA (GO014_15850, A0A7X3FTI0)
  all-trans-octaprenyl diphosphate + 4-hydroxybenzoate = 4-hydroxy-3-(all-trans-octaprenyl)benzoate + diphosphate [RHEA:27782]
Member: 2-methoxy-6-polyprenyl-1,4-benzoquinol methylase (EC 2.1.1.201); demethylmenaquinone methyltransferase (EC 2.1.1.163). Genes: ubiE (GO014_08290, A0A7X3FRL4)
  a 2-methoxy-6-(all-trans-polyprenyl)benzene-1,4-diol + S-adenosyl-L-methionine = a 5-methoxy-2-methyl-3-(all-trans-polyprenyl)benzene-1,4-diol + S-adenosyl-L-homocysteine + H(+) [RHEA:28286]
  a 2-demethylmenaquinol + S-adenosyl-L-methionine = a menaquinol + S-adenosyl-L-homocysteine + H(+) [RHEA:42640]
Member: 3-demethylubiquinol 3-O-methyltransferase (EC 2.1.1.64); 2-polyprenyl-6-hydroxyphenol methylase (EC 2.1.1.222). Genes: ubiG (GO014_10920, A0A7X3K441)
  a 3-demethylubiquinol + S-adenosyl-L-methionine = a ubiquinol + S-adenosyl-L-homocysteine + H(+) [RHEA:44380]
  a 3-(all-trans-polyprenyl)benzene-1,2-diol + S-adenosyl-L-methionine = a 2-methoxy-6-(all-trans-polyprenyl)phenol + S-adenosyl-L-homocysteine + H(+) [RHEA:31411]
Other members. Genes: GO014_08065 (A0A7X3FQJ9), ubiB (GO014_08285, A0A7X3FQZ1), GO014_04410 (A0A7X3FQZ7)
